Ribosome 30S subunit in Candidatus Methanogranum sp. U3.2.1

Genome GCA_019262145.1 (Thermoplasmatota); 14 of 21 orthologous groups present.

- RpsB, Ribosomal protein S2 (COG0052): KRP56_00890 (UAL07852.1, 207 aa)
- RpsC, Ribosomal protein S3 (COG0092): KRP56_06915 (UAL07537.1, 230 aa)
- RpsD, Ribosomal protein S4 or related protein (COG0522): KRP56_01875 (UAL08023.1, 216 aa)
- RpsE, Ribosomal protein S5 (COG0098): KRP56_06840 (UAL07523.1, 226 aa)
- RpsG, Ribosomal protein S7 (COG0049): KRP56_01725 (UAL07998.1, 194 aa)
- RpsH, Ribosomal protein S8 (COG0096): KRP56_06865 (UAL07528.1, 129 aa)
- RpsI, Ribosomal protein S9 (COG0103): KRP56_07170 (UAL07580.1, 132 aa)
- RpsJ, Ribosomal protein S10 (COG0051): KRP56_01740 (UAL08001.1, 104 aa)
- RpsK, Ribosomal protein S11 (COG0100): KRP56_01880 (UAL08024.1, 130 aa)
- RpsL, Ribosomal protein S12 (COG0048): KRP56_01720 (UAL07997.1, 142 aa)
- RpsM, Ribosomal protein S13 (COG0099): KRP56_01870 (UAL08022.1, 159 aa)
- RpsO, Ribosomal protein S15P/S13E (COG0184): KRP56_07505 (UAL07639.1, 151 aa)
- RpsQ, Ribosomal protein S17 (COG0186): KRP56_06895 (UAL07534.1, 110 aa)
- RpsS, Ribosomal protein S19 (COG0185): KRP56_06925 (UAL07539.1, 155 aa)
Not found in this genome: RpsA (COG0539), RpsF (COG0360), RpsN (COG0199), RpsP (COG0228), RpsR (COG0238), RpsT (COG0268), RpsU (COG0828)
